Protein sumoylation in Strix occidentalis caurina

Class: Protein modification. Proteins placed by automatic annotation (unreviewed entries).

Other members. Genes: ENSSOCG00000001655.1 (A0A8D0EL59), ENSSOCG00000006523.1 (A0A8D0F268), ENSSOCG00000006977.1 (A0A8D0F2L2), ENSSOCG00000007039.1 (A0A8D0F4R8), ENSSOCG00000013016.1 (A0A8D0FPV2), ENSSOCG00000004067.1 (A0A8D0KRZ1), ENSSOCG00000012452.1 (A0A8D0KXB6)
